Organism: Methanothrix thermoacetophila PT. Proteins placed by automatic annotation (unreviewed entries).

Member: coenzyme F420-0:L-glutamate ligase (EC 6.3.2.31); coenzyme F420-1:gamma-L-glutamate ligase (EC 6.3.2.34). Genes: cofE (Mthe_0158, A0B5I4)
  oxidized coenzyme F420-0 + GTP + L-glutamate = oxidized coenzyme F420-1 + GDP + phosphate + H(+) [RHEA:30555]
  oxidized coenzyme F420-1 + GTP + L-glutamate = oxidized coenzyme F420-2 + GDP + phosphate + H(+) [RHEA:30523]
Member: 2-phospho-L-lactate transferase (EC 2.7.8.28). Genes: cofD (Mthe_1438, A0B939)
  (2S)-lactyl-2-diphospho-5'-guanosine + 7,8-didemethyl-8-hydroxy-5-deazariboflavin = oxidized coenzyme F420-0 + GMP + H(+) [RHEA:63444]
Other members. Genes: Mthe_1450 (A0B950)

Pathway: coenzyme F420 biosynthesis (cofactor biosynthesis) in Methanothrix thermoacetophila PT.
